Organism: Desulfosporosinus orientis DSM 765, genome GCF_000235605.1 (Clostridia); 3 of 3 orthologous groups of one pathway present.

- ThrB, Homoserine kinase (COG0083; EC 2.7.1.39): DESOR_RS17110 (WP_014185839.1, 300 aa)
  L-homoserine + ATP = O-phospho-L-homoserine + ADP + H(+)
- SrkA, Homoserine kinase (COG2334; EC 2.7.1.39): DESOR_RS08050 (WP_014184110.1, 400 aa)
  L-homoserine + ATP = O-phospho-L-homoserine + ADP + H(+)
- ThrC, Threonine synthase (COG0498; EC 4.2.3.1): DESOR_RS06685 (WP_014183845.1, 413 aa), DESOR_RS16475 (WP_014185715.1, 489 aa)
  O-phospho-L-homoserine + H2O = L-threonine + phosphate

Pathway or system: Threonine biosynthesis.
